Protein translocation > chloroplast > inner envelope TIC translocation system > translocation channel (Tic110)
Oryza sativa Kitaake, MapMan bin assignment (PLAZA 5.0)

Identifier: 23.1.3.2
Parent bin: Protein translocation > chloroplast > inner envelope TIC translocation system

Genes assigned to this bin (2):
- OsKitaake10g142400
- OsKitaake10g142200
